Pathway: Pyrimidine metabolism - Subtercola endophyticus
KEGG pathway suba00240
Organism: Subtercola endophyticus (Prokaryotes > Bacteria > Actinomycetota > Subtercola)
The steps and any description are KEGG's general ones. This genome's genes are matched to them by orthology.
Class: Metabolism > Nucleotide metabolism

Pyrimidine ribonucleotide biosynthesis, UMP => UDP/UTP,CDP/CTP (module M00052, complete in this genome):
1) UMP <=> UDP. ATP + UMP <=> ADP + UDP (R00158, EC 2.7.4.22). Catalysed by uridylate kinase: pyrH (LQ955_09710).
2) UDP <=> UTP. ATP + UDP <=> ADP + UTP (R00156, EC 2.7.4.6). Catalysed by nucleoside-diphosphate kinase: ndk (LQ955_09020).
3) UTP => CTP. ATP + UTP + Ammonia <=> ADP + Orthophosphate + CTP (R00571, EC 6.3.4.2). Catalysed by CTP synthase: LQ955_08130. Alternatively: ATP + UTP + L-Glutamine + H2O <=> ADP + Orthophosphate + CTP + L-Glutamate (R00573, EC 6.3.4.2). Catalysed by CTP synthase: LQ955_08130.
4) CTP <=> CDP. ATP + CDP <=> ADP + CTP (R00570, EC 2.7.4.6). Catalysed by nucleoside-diphosphate kinase: ndk.

Pyrimidine deoxyribonucleotide biosynthesis, UDP => dTTP (module M00938, complete in this genome):
1) UDP => dUDP. dUDP + Thioredoxin disulfide + H2O <=> Thioredoxin + UDP (R02018, EC 1.17.4.1). Catalysed by ribonucleoside-diphosphate reductase alpha chain: nrdE (LQ955_12910); ribonucleoside-diphosphate reductase beta chain: nrdF (LQ955_12905).
2) dUDP <=> dUTP. ATP + dUDP <=> ADP + dUTP (R02331, EC 2.7.4.6). Catalysed by nucleoside-diphosphate kinase: ndk.
3) dUTP => dUMP. dUTP + H2O <=> dUMP + Diphosphate (R02100, EC 3.6.1.23). Catalysed by dUTP diphosphatase: dut (LQ955_05580).
4) dUMP => dTMP. dUMP + 5,10-Methylenetetrahydrofolate <=> Dihydrofolate + dTMP (R02101, EC 2.1.1.45). Catalysed by thymidylate synthase: LQ955_00155, LQ955_06135.
5) dTMP => dTDP. ATP + dTMP <=> ADP + dTDP (R02094, EC 2.7.4.9). Catalysed by dTMP kinase: tmk (LQ955_12250).
6) dTDP <=> dTTP. ATP + dTDP <=> ADP + dTTP (R02093, EC 2.7.4.6). Catalysed by nucleoside-diphosphate kinase: ndk.

Deoxyribonucleotide biosynthesis, ADP/GDP/CDP/UDP => dATP/dGTP/dCTP/dUTP (module M00053, complete in this genome):
1) ADP => dADP. dADP + Thioredoxin disulfide + H2O <=> Thioredoxin + ADP (R02017, EC 1.17.4.1). Catalysed by ribonucleoside-diphosphate reductase alpha chain: nrdE; ribonucleoside-diphosphate reductase beta chain: nrdF.
2) dADP => dATP. ATP + dADP <=> ADP + dATP (R01137, EC 2.7.4.6). Catalysed by nucleoside-diphosphate kinase: ndk.
3) New starting compound: GDP => dGDP. dGDP + Thioredoxin disulfide + H2O <=> GDP + Thioredoxin (R02019, EC 1.17.4.1). Catalysed by ribonucleoside-diphosphate reductase alpha chain: nrdE; ribonucleoside-diphosphate reductase beta chain: nrdF.
4) dGDP => dGTP. ATP + dGDP <=> ADP + dGTP (R01857, EC 2.7.4.6). Catalysed by nucleoside-diphosphate kinase: ndk.
5) New starting compound: CDP => dCDP. dCDP + Thioredoxin disulfide + H2O <=> Thioredoxin + CDP (R02024, EC 1.17.4.1). Catalysed by ribonucleoside-diphosphate reductase alpha chain: nrdE; ribonucleoside-diphosphate reductase beta chain: nrdF.
6) dCDP <=> dCTP. ATP + dCDP <=> ADP + dCTP (R02326, EC 2.7.4.6). Catalysed by nucleoside-diphosphate kinase: ndk.
7) New starting compound: UDP => dUDP. Reaction R02018 (nrdE, nrdF), as in step 1 of module M00938.
8) dUDP <=> dUTP. Reaction R02331 (ndk), as in step 2 of module M00938.

De novo pyrimidine biosynthesis, glutamine (+ PRPP) => UMP (module M00051, partly present):
1) L-Glutamine => Carbamoyl phosphate. 2 ATP + L-Glutamine + HCO3- + H2O <=> 2 ADP + Orthophosphate + L-Glutamate + Carbamoyl phosphate (R00575, EC 6.3.5.5). Catalysed by carbamoyl-phosphate synthase large subunit: carB (LQ955_05965); carbamoyl-phosphate synthase small subunit: carA (LQ955_05960).
2) Carbamoyl phosphate => N-Carbamoyl-L-aspartate. Carbamoyl phosphate + L-Aspartate <=> Orthophosphate + N-Carbamoyl-L-aspartate (R01397, EC 2.1.3.2). Catalysed by aspartate carbamoyltransferase catalytic subunit: LQ955_05945.
3) N-Carbamoyl-L-aspartate <=> (S)-Dihydroorotate. (S)-Dihydroorotate + H2O <=> N-Carbamoyl-L-aspartate (R01993, EC 3.5.2.3). Catalysed by dihydroorotase: LQ955_05950.
4) (S)-Dihydroorotate <=> Orotate. (S)-Dihydroorotate + Quinone <=> Orotate + Hydroquinone (R01868, EC 1.3.5.2). Catalysed by dihydroorotate dehydrogenase: LQ955_06890.
5) Orotate + 5-Phospho-alpha-D-ribose 1-diphosphate <=> Orotidine 5'-phosphate. Orotidine 5'-phosphate + Diphosphate <=> Orotate + 5-Phospho-alpha-D-ribose 1-diphosphate (R01870, EC 2.4.2.10). Catalysed by orotate phosphoribosyltransferase: pyrE (LQ955_18015).
6) Orotidine 5'-phosphate => UMP. Orotidine 5'-phosphate <=> UMP + CO2 (R00965, EC 4.1.1.23). Catalysed by orotidine-5'-phosphate decarboxylase: pyrF (LQ955_05970).

Pyrimidine degradation, uracil => beta-alanine, thymine => 3-aminoisobutanoate (module M00046, partly present):
1) Uracil <=> 5,6-Dihydrouracil. Reaction R00978 or R00977. No gene is listed for this step.
2) 5,6-Dihydrouracil <=> 3-Ureidopropionate. 5,6-Dihydrouracil + H2O <=> 3-Ureidopropionate (R02269, EC 3.5.2.2). Catalysed by dihydropyrimidinase: hydA (LQ955_10115), hydA (LQ955_14710).
3) 3-Ureidopropionate => beta-Alanine. 3-Ureidopropionate + H2O <=> beta-Alanine + CO2 + Ammonia (R00905, EC 3.5.1.6). Catalysed by beta-ureidopropionase: LQ955_10120; beta-ureidopropionase / N-carbamoyl-L-amino-acid hydrolase: LQ955_01080.
4) New starting compound: Thymine <=> (R)-5,6-Dihydrothymine. Reaction R01415 or R11026. No gene is listed for this step.
5) (R)-5,6-Dihydrothymine <=> (R)-3-Ureidoisobutyrate. (R)-5,6-Dihydrothymine + H2O <=> (R)-3-Ureidoisobutyrate (R03055, EC 3.5.2.2). Catalysed by dihydropyrimidinase: hydA.
6) (R)-3-Ureidoisobutyrate => (R)-3-Amino-2-methylpropanoate. (R)-3-Ureidoisobutyrate + H2O <=> (R)-3-Amino-2-methylpropanoate + CO2 + Ammonia (R04666, EC 3.5.1.6). Catalysed by beta-ureidopropionase: LQ955_10120; beta-ureidopropionase / N-carbamoyl-L-amino-acid hydrolase: LQ955_01080.

Further reactions:
- Uracil => (Z)-3-Ureidoacrylate peracid. Uracil + Reduced FMN + Oxygen <=> (Z)-3-Ureidoacrylate peracid + FMN (R09936, EC 1.14.99.46). Catalysed by pyrimidine oxygenase: LQ955_13165.
- 3-Oxopropanoate => 3-Hydroxypropanoate. 3-Hydroxypropanoate + NADP+ <=> 3-Oxopropanoate + NADPH + H+ (R09289, EC 1.1.1.-). Catalysed by 3-hydroxypropanoate dehydrogenase: LQ955_16230.
- Uracil => UMP. UMP + Diphosphate <=> Uracil + 5-Phospho-alpha-D-ribose 1-diphosphate (R00966, EC 2.4.2.9). Catalysed by uracil phosphoribosyltransferase: upp (LQ955_13595); pyrimidine operon attenuation protein / uracil phosphoribosyltransferase: pyrR (LQ955_05940).
- UMP => Uridine. UMP + H2O <=> Uridine + Orthophosphate (R00963, EC 3.1.3.5). Catalysed by 5'-nucleotidase: LQ955_18040.
- Uracil <=> Pseudouridine 5'-phosphate. Uracil + D-Ribose 5-phosphate <=> Pseudouridine 5'-phosphate + H2O (R01055, EC 4.2.1.70). Catalysed by pseudouridylate synthase: LQ955_04865.
- Uridine => Uracil. Uridine + H2O <=> Uracil + D-Ribose (R01080, EC 3.2.2.3). Catalysed by inosine/uridine nucleosidase: LQ955_12065.
- Uridine <=> Uracil. Uridine + Orthophosphate <=> Uracil + alpha-D-Ribose 1-phosphate (R01876, EC 2.4.2.3). Catalysed by uridine phosphorylase: LQ955_14475.
- dUMP => Deoxyuridine. dUMP + H2O <=> Deoxyuridine + Orthophosphate (R02102, EC 3.1.3.5). Catalysed by 5'-nucleotidase: LQ955_18040.
- Deoxyuridine => dUMP. ATP + Deoxyuridine <=> ADP + dUMP (R02099, EC 2.7.1.21). Catalysed by thymidine kinase: LQ955_12315.
- Deoxyuridine <=> Uracil. Deoxyuridine + Orthophosphate <=> Uracil + 2-Deoxy-D-ribose 1-phosphate (R02484, EC 2.4.2.3, 2.4.2.4). Catalysed by uridine phosphorylase: LQ955_14475; thymidine phosphorylase: LQ955_12070.
- dTMP => Thymidine. dTMP + H2O <=> Thymidine + Orthophosphate (R01569, EC 3.1.3.5). Catalysed by 5'-nucleotidase: LQ955_18040.
- Thymidine => dTMP. ATP + Thymidine <=> ADP + dTMP (R01567, EC 2.7.1.21). Catalysed by thymidine kinase: LQ955_12315.
- Thymidine <=> Thymine + 2-Deoxy-D-ribose 1-phosphate. Thymidine + Orthophosphate <=> Thymine + 2-Deoxy-D-ribose 1-phosphate (R01570, EC 2.4.2.4). Catalysed by thymidine phosphorylase: LQ955_12070.
- dTTP => dTMP. dTTP + H2O <=> dTMP + Diphosphate (R11323, EC 3.6.1.-). Catalysed by nucleoside triphosphate pyrophosphatase: LQ955_11995.
- UTP => UMP. UTP + H2O <=> UMP + Diphosphate (R00662, EC 3.6.1.-). Catalysed by nucleoside triphosphate pyrophosphatase: LQ955_11995.
- CTP => CMP. CTP + H2O <=> CMP + Diphosphate (R00515, EC 3.6.1.-). Catalysed by nucleoside triphosphate pyrophosphatase: LQ955_11995.
- Cytosine => Uracil. Cytosine + H2O <=> Uracil + Ammonia (R00974, EC 3.5.4.1). Catalysed by cytosine/creatinine deaminase: LQ955_09945.
- CMP => Cytidine. CMP + H2O <=> Cytidine + Orthophosphate (R00511, EC 3.1.3.5). Catalysed by 5'-nucleotidase: LQ955_18040.
- CMP <=> CDP. ATP + CMP <=> ADP + CDP (R00512, EC 2.7.4.25). Catalysed by CMP/dCMP kinase: cmk (LQ955_08085).
- dCMP => Deoxycytidine. dCMP + H2O <=> Deoxycytidine + Orthophosphate (R01664, EC 3.1.3.5). Catalysed by 5'-nucleotidase: LQ955_18040.
- dCMP <=> dCDP. ATP + dCMP <=> ADP + dCDP (R01665, EC 2.7.4.25). Catalysed by CMP/dCMP kinase: cmk.
- 2'-Deoxy-5-hydroxymethylcytidine-5'-diphosphate => 2'-Deoxy-5-hydroxymethylcytidine-5'-triphosphate. 2'-Deoxy-5-hydroxymethylcytidine-5'-diphosphate + ATP <=> 2'-Deoxy-5-hydroxymethylcytidine-5'-triphosphate + ADP (R00139, EC 2.7.4.6). Catalysed by nucleoside-diphosphate kinase: ndk.
- Deoxycytidine => Deoxyuridine. Deoxycytidine + H2O <=> Deoxyuridine + Ammonia (R02485, EC 3.5.4.5). Catalysed by cytidine deaminase: LQ955_12075.
- dCTP => dUTP. dCTP + H2O <=> dUTP + Ammonia (R02325, EC 3.5.4.13). Catalysed by dCTP deaminase: dcd (LQ955_14625).
- Cytidine => Uridine. Cytidine + H2O <=> Uridine + Ammonia (R01878, EC 3.5.4.5). Catalysed by cytidine deaminase: LQ955_12075.
- 5-Methylcytosine => Thymine. 5-Methylcytosine + H2O <=> Thymine + Ammonia (R01411, EC 3.5.4.1). Catalysed by cytosine/creatinine deaminase: LQ955_09945.

Modules complete in this genome:
- Pyrimidine ribonucleotide biosynthesis, UMP => UDP/UTP,CDP/CTP (M00052)
- Deoxyribonucleotide biosynthesis, ADP/GDP/CDP/UDP => dATP/dGTP/dCTP/dUTP (M00053)
- Pyrimidine deoxyribonucleotide biosynthesis, UDP => dTTP (M00938)
